Organism: Populus trichocarpa
Source: PlantRegMap
Method: promoter motif matches that lie in conserved elements or pass the FunTFBS conservation filter

Targets with a functional binding site (FunTFBS) (135):
Potri.001G469900, Potri.002G169100, Potri.014G126500, Potri.004G195000, Potri.003G032400, Potri.018G119100, Potri.016G107200, Potri.009G031000, Potri.019G103700, Potri.001G097100, Potri.016G080400, Potri.019G044800, Potri.009G164600, Potri.008G148700, Potri.010G165200, Potri.003G069800, Potri.001G283000, Potri.008G094600, Potri.012G101000, Potri.005G095000, Potri.010G189100, Potri.006G270500, Potri.019G070200, Potri.006G058200, Potri.018G006700,
Potri.002G076000, Potri.016G004200, Potri.T040900, Potri.010G064600, Potri.014G143400, Potri.014G051500, Potri.007G072400, Potri.005G249300, Potri.018G152200, Potri.004G017300, Potri.007G119900, Potri.008G169600, Potri.003G039700, Potri.T167800, Potri.010G196400, Potri.007G078700, Potri.006G001100, Potri.007G080900, Potri.001G465300, Potri.006G233100, Potri.006G234700, Potri.T059900, Potri.015G058500, Potri.009G053800, Potri.011G087100,
Potri.007G000300, Potri.017G089300, Potri.018G035000, Potri.001G096200, Potri.010G160900, Potri.016G081600, Potri.018G134200, Potri.016G109200, Potri.019G055000, Potri.010G252700, Potri.T084700, Potri.009G066100, Potri.002G170300, Potri.011G059800, Potri.019G127800, Potri.006G210400, Potri.019G057700, Potri.013G161600, Potri.001G299400, Potri.017G153700, Potri.T003700, Potri.T110200, Potri.003G177500, Potri.016G001300, Potri.013G099600,
Potri.002G188400, Potri.013G009300, Potri.014G046200, Potri.005G181000, Potri.013G116700, Potri.008G063900, Potri.003G069700, Potri.006G269500, Potri.005G186700, Potri.017G145800, Potri.T081000, Potri.003G045600, Potri.012G011600, Potri.003G116900, Potri.003G157200, Potri.001G472900, Potri.004G072000, Potri.012G065400, Potri.018G006600, Potri.006G143200, Potri.007G138100, Potri.T084900, Potri.001G042500, Potri.008G068900, Potri.017G095600,
Potri.014G051800, Potri.006G102800, Potri.016G142700, Potri.018G033300, Potri.009G153300, Potri.010G138300, Potri.005G224800, Potri.005G133200, Potri.014G161000, Potri.002G086300, Potri.006G089800, Potri.012G049600, Potri.017G097800, Potri.001G394600, Potri.T161500, Potri.006G026500, Potri.017G096100, Potri.002G163500, Potri.011G078600, Potri.018G132500, Potri.017G016100, Potri.001G194100, Potri.011G051200, Potri.015G056500, Potri.005G051200,
Potri.015G043200, Potri.018G122200, Potri.001G156500, Potri.003G161000, Potri.008G040400, Potri.T166500, Potri.018G133900, Potri.012G061900, Potri.003G042900, Potri.003G042800

Targets with a motif in a conserved element (574):
Potri.019G012300, Potri.004G004700, Potri.010G090700, Potri.003G023400, Potri.004G155100, Potri.001G169100, Potri.012G117200, Potri.006G264800, Potri.007G089100, Potri.012G134900, Potri.010G110200, Potri.004G129100, Potri.008G054200, Potri.014G185600, Potri.013G037800, Potri.011G169500, Potri.009G024400, Potri.008G040500, Potri.009G138300, Potri.001G357600, Potri.004G008300, Potri.011G101400, Potri.001G183300, Potri.002G152000, Potri.T146500,
Potri.012G035600, Potri.013G035400, Potri.001G339700, Potri.006G220200, Potri.014G192200, Potri.006G094100, Potri.007G130000, Potri.011G060300, Potri.003G142800, Potri.007G081500, Potri.012G105300, Potri.012G074400, Potri.001G131900, Potri.001G187100, Potri.010G064800, Potri.002G083200, Potri.007G136300, Potri.018G035600, Potri.003G150500, Potri.002G172100, Potri.006G270400, Potri.006G002400, Potri.002G172800, Potri.T132000, Potri.011G060100,
Potri.012G057600, Potri.019G013800, Potri.016G043900, Potri.008G107200, Potri.006G183000, Potri.013G090600, Potri.013G107400, Potri.001G231200, Potri.001G259400, Potri.013G112400, Potri.014G063700, Potri.011G074200, Potri.012G041400, Potri.013G159100, Potri.002G038100, Potri.006G116300, Potri.T032900, Potri.019G047600, Potri.015G011900, Potri.T116800, Potri.010G104400, Potri.002G148500, Potri.T034200, Potri.019G018500, Potri.003G156200,
Potri.006G131600, Potri.002G098800, Potri.013G013600, Potri.013G105600, Potri.005G133000, Potri.012G020200, Potri.005G178500, Potri.005G203900, Potri.008G031400, Potri.005G186600, Potri.001G065700, Potri.014G106300, Potri.012G107900, Potri.018G055800, Potri.013G131700, Potri.014G184900, Potri.003G071000, Potri.006G221100, Potri.008G169800, Potri.005G221900, Potri.004G062900, Potri.012G112200, Potri.009G115200, Potri.016G102000, Potri.016G106100,
Potri.005G209000, Potri.011G118100, Potri.003G134500, Potri.008G008900, Potri.002G180300, Potri.008G173200, Potri.008G138900, Potri.013G132000, Potri.008G023900, Potri.012G126500, Potri.016G106300, Potri.005G121100, Potri.009G077300, Potri.016G086300, Potri.001G095800, Potri.012G048400, Potri.002G210700, Potri.015G026700, Potri.T072700, Potri.019G107200, Potri.008G145000, Potri.013G129400, Potri.016G092200, Potri.018G096000, Potri.010G064700,
Potri.001G079200, Potri.010G236400, Potri.009G054700, Potri.T125300, Potri.001G181900, Potri.002G258900, Potri.001G152400, Potri.002G092000, Potri.004G134600, Potri.017G021800, Potri.006G201500, Potri.008G177300, Potri.T083000, Potri.019G121300, Potri.004G108100, Potri.008G043400, Potri.008G022800, Potri.014G098900, Potri.003G000600, Potri.009G030900, Potri.010G007200, Potri.008G126700, Potri.014G186800, Potri.007G113800, Potri.016G107500,
Potri.013G070700, Potri.001G193100, Potri.002G095500, Potri.T123600, Potri.001G011600, Potri.019G038800, Potri.014G186200, Potri.002G005900, Potri.014G124000, Potri.001G024000, Potri.018G138600, Potri.010G081300, Potri.002G220800, Potri.017G153300, Potri.016G018200, Potri.017G103600, Potri.003G174100, Potri.007G003500, Potri.006G065900, Potri.014G169600, Potri.019G121200, Potri.017G074500, Potri.008G005700, Potri.010G099500, Potri.013G005700,
Potri.T074400, Potri.002G189400, Potri.006G271000, Potri.006G089000, Potri.T017400, Potri.001G292000, Potri.018G087200, Potri.001G413100, Potri.001G048300, Potri.010G099400, Potri.001G128700, Potri.001G056800, Potri.015G063000, Potri.008G217900, Potri.018G096100, Potri.008G024600, Potri.010G045100, Potri.005G193600, Potri.010G050700, Potri.018G142700, Potri.004G201900, Potri.002G253800, Potri.006G103300, Potri.004G050200, Potri.003G042200,
Potri.006G081900, Potri.T033200, Potri.010G147700, Potri.014G167800, Potri.001G371600, Potri.019G112900, Potri.013G070800, Potri.006G176700, Potri.007G114800, Potri.013G160400, Potri.004G163500, Potri.010G189600, Potri.010G251900, Potri.001G390100, Potri.004G133100, Potri.010G213600, Potri.018G079400, Potri.011G079500, Potri.003G091300, Potri.006G216400, Potri.010G082600, Potri.009G084700, Potri.002G218400, Potri.T107600, Potri.013G004500,
Potri.008G037600, Potri.001G472400, Potri.004G231100, Potri.007G036400, Potri.018G078000, Potri.011G131600, Potri.006G167900, Potri.018G008600, Potri.012G021000, Potri.019G060500, Potri.016G107900, Potri.001G418800, Potri.013G137700, Potri.001G457500, Potri.003G012200, Potri.014G007700, Potri.019G101300, Potri.005G208900, Potri.004G185600, Potri.T142100, Potri.007G118100, Potri.005G065300, Potri.009G061400, Potri.009G097700, Potri.001G189400,
Potri.016G124200, Potri.001G316000, Potri.018G031100, Potri.008G155600, Potri.006G052500, Potri.003G049500, Potri.011G075000, Potri.T041000, Potri.008G116100, Potri.013G029800, Potri.002G001200, Potri.013G120600, Potri.001G121200, Potri.014G141300, Potri.010G223600, Potri.005G006900, Potri.008G191100, Potri.001G069300, Potri.010G168600, Potri.001G111300, Potri.014G140700, Potri.008G146300, Potri.006G081500, Potri.004G211100, Potri.002G217400,
Potri.010G173800, Potri.017G153500, Potri.015G046800, Potri.018G057700, Potri.001G380700, Potri.008G171600, Potri.003G065000, Potri.005G146500, Potri.018G034000, Potri.019G104800, Potri.014G173500, Potri.012G097700, Potri.011G033600, Potri.006G133400, Potri.005G118100, Potri.011G093600, Potri.016G015000, Potri.004G158400, Potri.002G113700, Potri.008G224300, Potri.019G073600, Potri.011G133500, Potri.009G119600, Potri.008G150300, Potri.010G008800,
Potri.012G082600, Potri.003G181200, Potri.010G131600, Potri.017G020800, Potri.006G066100, Potri.001G467600, Potri.019G087500, Potri.012G025400, Potri.015G015700, Potri.005G000100, Potri.015G049600, Potri.002G238700, Potri.008G110300, Potri.T115800, Potri.010G156000, Potri.004G207300, Potri.008G144300, Potri.003G030000, Potri.005G193800, Potri.015G017900, Potri.003G133700, Potri.009G096900, Potri.003G199200, Potri.019G096000, Potri.016G106000,
Potri.012G047300, Potri.011G047800, Potri.008G191200, Potri.018G090100, Potri.008G204400, Potri.018G091700, Potri.T046300, Potri.007G064200, Potri.006G048200, Potri.001G232200, Potri.017G126800, Potri.016G090900, Potri.006G160300, Potri.018G043100, Potri.008G210300, Potri.013G096700, Potri.009G168000, Potri.019G133900, Potri.012G080100, Potri.001G206000, Potri.012G110600, Potri.009G093700, Potri.002G204400, Potri.007G134400, Potri.012G117900,
Potri.001G115200, Potri.006G114000, Potri.012G016700, Potri.014G056900, Potri.015G137400, Potri.018G099100, Potri.010G157000, Potri.005G245300, Potri.008G206700, Potri.012G092300, Potri.010G119600, Potri.018G105200, Potri.013G121500, Potri.008G105400, Potri.010G014100, Potri.008G080600, Potri.004G170500, Potri.008G005100, Potri.002G209100, Potri.004G222700, Potri.019G109200, Potri.019G099700, Potri.004G034200, Potri.016G052000, Potri.001G300000,
Potri.008G063700, Potri.009G034600, Potri.011G108200, Potri.014G003700, Potri.003G049100, Potri.013G090700, Potri.007G110500, Potri.T152800, Potri.011G081300, Potri.002G040600, Potri.011G081900, Potri.010G175900, Potri.013G036100, Potri.019G123600, Potri.019G124300, Potri.014G086500, Potri.004G015400, Potri.001G343200, Potri.013G003600, Potri.004G067200, Potri.002G129400, Potri.006G027500, Potri.002G165200, Potri.008G209500, Potri.001G196300,
Potri.003G048100, Potri.007G132000, Potri.011G058000, Potri.010G207400, Potri.008G186100, Potri.007G109700, Potri.001G071100, Potri.018G048400, Potri.014G121200, Potri.001G172500, Potri.012G131700, Potri.006G272700, Potri.003G200800, Potri.010G217300, Potri.014G039300, Potri.015G037900, Potri.003G035900, Potri.016G120400, Potri.015G004900, Potri.003G040500, Potri.007G072100, Potri.009G064100, Potri.009G040100, Potri.016G049200, Potri.T162700,
Potri.013G092900, Potri.002G007200, Potri.004G074200, Potri.005G133400, Potri.006G199400, Potri.010G249500, Potri.004G230800, Potri.014G140400, Potri.009G027000, Potri.003G038200, Potri.006G206000, Potri.004G179500, Potri.001G473100, Potri.004G016600, Potri.001G355900, Potri.019G106200, Potri.017G107900, Potri.006G118600, Potri.018G097000, Potri.014G013700, Potri.008G101200, Potri.013G019500, Potri.001G231600, Potri.013G151500, Potri.018G143300,
Potri.012G109000, Potri.006G228300, Potri.001G254700, Potri.014G137800, Potri.019G019000, Potri.010G219800, Potri.008G047000, Potri.010G219700, Potri.019G123200, Potri.011G131900, Potri.006G062600, Potri.T107400, Potri.008G153600, Potri.009G108600, Potri.017G107000, Potri.013G131800, Potri.017G030200, Potri.003G156400, Potri.001G050500, Potri.014G169700, Potri.019G080100, Potri.011G041600, Potri.008G067700, Potri.005G030500, Potri.007G128900,
Potri.012G092600, Potri.008G038400, Potri.002G088800, Potri.014G096600, Potri.001G308400, Potri.006G164200, Potri.010G246500, Potri.014G144800, Potri.013G155000, Potri.003G065900, Potri.007G011900, Potri.005G132400, Potri.012G119500, Potri.001G276200, Potri.011G046700, Potri.005G011800, Potri.001G392000, Potri.003G210300, Potri.018G019500, Potri.012G005200, Potri.T101100, Potri.010G008500, Potri.013G076800, Potri.001G335900, Potri.011G095700,
Potri.016G115200, Potri.003G060300, Potri.T151600, Potri.012G143700, Potri.001G382600, Potri.008G111000, Potri.009G034300, Potri.001G053900, Potri.006G243800, Potri.T141100, Potri.016G104300, Potri.001G268800, Potri.002G231300, Potri.008G005400, Potri.012G091800, Potri.018G123900, Potri.001G238600, Potri.003G123100, Potri.018G145700, Potri.001G279300, Potri.010G109400, Potri.006G225300, Potri.003G128300, Potri.018G136600, Potri.009G064000,
Potri.010G002700, Potri.010G245400, Potri.006G011400, Potri.005G130900, Potri.001G242200, Potri.012G119100, Potri.015G102600, Potri.001G413200, Potri.001G028900, Potri.003G192500, Potri.008G081600, Potri.001G415000, Potri.017G002200, Potri.006G226200, Potri.018G136400, Potri.010G211100, Potri.015G065000, Potri.005G092200, Potri.014G111700, Potri.003G209900, Potri.016G069700, Potri.006G092500, Potri.010G185900, Potri.001G107500, Potri.003G106900,
Potri.003G132300, Potri.006G047600, Potri.001G281000, Potri.001G438800, Potri.019G121700, Potri.016G013200, Potri.001G300700, Potri.009G164300, Potri.013G155200, Potri.006G167600, Potri.005G110100, Potri.001G428000, Potri.001G317000, Potri.001G472500, Potri.014G077700, Potri.012G134000, Potri.003G043400, Potri.009G170000, Potri.019G028700, Potri.001G389600, Potri.008G086000, Potri.013G014900, Potri.011G137500, Potri.004G170800

Regulon: Potri.002G009700 targets
